Clusters of the STRING functional association network
Organism: Pseudonocardia autotrophica
Each line gives the genes, then the name.

OSY43468.1 (Hypothetical protein); OSY43469.1 (Amidohydrolase); larC (Hypothetical protein); CpmA (AIR carboxylase); OSY43472.1 (Hypothetical protein); OSY42464.1 (Bifunctional NMN adenylyltransferase/Nudix hydrolase); OSY42465.1 (Hypothetical protein); OSY42466.1 (Bacterial membrane flanked domain protein); OSY42467.1 (Hypothetical protein); OSY42468.1 (PD-(D/E)XK nuclease superfamily protein); OSY42469.1 (Hypothetical protein); OSY40576.1 (Hypothetical protein); OSY40100.1 (Hypothetical protein); yusO_2 (Putative HTH-type transcriptional regulator YusO); OSY40150.1 (SnoaL-like domain protein); OSY40151.1 (Anaerobic benzoate catabolism transcriptional regulator); OSY40152.1 (Hypothetical protein); OSY40153.1 (Radical SAM superfamily protein); OSY40154.1 (Acetyltransferase (GNAT) family protein); OSY40156.1 (Hypothetical protein); OSY39254.1 (Putative phosphatase); OSY39255.1 (Acetyltransferase (GNAT) family protein); OSY39256.1 (Bacterial membrane flanked domain protein); OSY39257.1 (Bacterial membrane flanked domain protein); OSY39093.1 (Sucrase/ferredoxin-like protein); yijE (Putative inner membrane transporter yiJE); OSY37202.1 (Hypothetical protein); OSY37203.1 (Hypothetical protein); OSY37204.1 (HEPN domain protein); OSY35908.1 (Putative nucleotide-binding protein); OSY35545.1 (Hypothetical protein); brpA (Biofilm regulatory protein A precursor) -> Mostly uncharacterized, incl. Bacterial PH domain, and PurE domain
OSY43468.1 (Hypothetical protein); OSY43469.1 (Amidohydrolase); larC (Hypothetical protein); CpmA (AIR carboxylase); OSY43472.1 (Hypothetical protein); OSY40576.1 (Hypothetical protein); OSY40150.1 (SnoaL-like domain protein); OSY40151.1 (Anaerobic benzoate catabolism transcriptional regulator); OSY40152.1 (Hypothetical protein); OSY40153.1 (Radical SAM superfamily protein); OSY40154.1 (Acetyltransferase (GNAT) family protein); OSY40156.1 (Hypothetical protein); OSY39093.1 (Sucrase/ferredoxin-like protein); yijE (Putative inner membrane transporter yiJE); OSY37202.1 (Hypothetical protein); OSY37203.1 (Hypothetical protein); OSY37204.1 (HEPN domain protein); OSY35545.1 (Hypothetical protein); brpA (Biofilm regulatory protein A precursor) -> Mostly uncharacterized, incl. PurE domain, and Sucrase/ferredoxin-like
OSY40576.1 (Hypothetical protein); OSY40150.1 (SnoaL-like domain protein); OSY40151.1 (Anaerobic benzoate catabolism transcriptional regulator); OSY40152.1 (Hypothetical protein); OSY40153.1 (Radical SAM superfamily protein); OSY40154.1 (Acetyltransferase (GNAT) family protein); OSY40156.1 (Hypothetical protein); OSY39093.1 (Sucrase/ferredoxin-like protein); yijE (Putative inner membrane transporter yiJE); OSY37202.1 (Hypothetical protein); OSY37203.1 (Hypothetical protein); OSY37204.1 (HEPN domain protein); OSY35545.1 (Hypothetical protein); brpA (Biofilm regulatory protein A precursor) -> Mostly uncharacterized, incl. Sucrase/ferredoxin-like, and Radical SAM, alpha/beta horseshoe
OSY40576.1 (Hypothetical protein); OSY40153.1 (Radical SAM superfamily protein); OSY40156.1 (Hypothetical protein); OSY39093.1 (Sucrase/ferredoxin-like protein); OSY35545.1 (Hypothetical protein); brpA (Biofilm regulatory protein A precursor) -> Mixed, incl. Sucrase/ferredoxin-like, and Radical SAM, alpha/beta horseshoe
OSY43468.1 (Hypothetical protein); OSY43469.1 (Amidohydrolase); larC (Hypothetical protein); CpmA (AIR carboxylase); OSY43472.1 (Hypothetical protein) -> Mixed, incl. PurE domain, and Nickel
OSY42464.1 (Bifunctional NMN adenylyltransferase/Nudix hydrolase); OSY42465.1 (Hypothetical protein); OSY42466.1 (Bacterial membrane flanked domain protein); OSY42467.1 (Hypothetical protein); OSY42468.1 (PD-(D/E)XK nuclease superfamily protein); OSY42469.1 (Hypothetical protein); OSY39254.1 (Putative phosphatase); OSY39255.1 (Acetyltransferase (GNAT) family protein); OSY39256.1 (Bacterial membrane flanked domain protein); OSY39257.1 (Bacterial membrane flanked domain protein) -> Mixed, incl. Bacterial PH domain, and HAD-superfamily hydrolase, subfamily IIB
OSY42464.1 (Bifunctional NMN adenylyltransferase/Nudix hydrolase); OSY42465.1 (Hypothetical protein); OSY42466.1 (Bacterial membrane flanked domain protein); OSY42467.1 (Hypothetical protein); OSY42468.1 (PD-(D/E)XK nuclease superfamily protein) -> Mixed, incl. PHP domain, and Bacterial PH domain
OSY42427.1 (CHAD domain protein); OSY42429.1 (Helix-turn-helix protein); MoxR_1 (ATPase family associated with various cellular activities (AAA)); OSY41431.1 (Hypothetical protein); OSY41432.1 (Von Willebrand factor type A domain protein); OSY39507.1 (Hypothetical protein); skfE_2 (SkfA peptide export ATP-binding protein SkfE); OSY39509.1 (Hypothetical protein); OSY38069.1 (Hypothetical protein); rlmAII (23S rRNA (guanine(748)-N(1))-methyltransferase); tgpA (Protein-glutamine gamma-glutamyltransferase); OSY37316.1 (Hypothetical protein); MoxR_2 (ATPase family associated with various cellular activities (AAA)); lysN (2-aminoadipate transaminase); OSY34541.1 (Hypothetical protein); OSY34542.1 (Von Willebrand factor type A domain protein); OSY34543.1 (Hypothetical protein); OSY34544.1 (Helix-turn-helix protein); OSY34545.1 (Hypothetical protein) -> Mixed, incl. ATPase, AAA-3, and Domain of unknown function DUF58
OSY42427.1 (CHAD domain protein); OSY42429.1 (Helix-turn-helix protein); MoxR_1 (ATPase family associated with various cellular activities (AAA)); OSY41431.1 (Hypothetical protein); OSY41432.1 (Von Willebrand factor type A domain protein); OSY39507.1 (Hypothetical protein); skfE_2 (SkfA peptide export ATP-binding protein SkfE); OSY39509.1 (Hypothetical protein); OSY38069.1 (Hypothetical protein); rlmAII (23S rRNA (guanine(748)-N(1))-methyltransferase); tgpA (Protein-glutamine gamma-glutamyltransferase); OSY37316.1 (Hypothetical protein); MoxR_2 (ATPase family associated with various cellular activities (AAA)); lysN (2-aminoadipate transaminase) -> Mixed, incl. ATPase, AAA-3, and Domain of unknown function DUF58
MoxR_1 (ATPase family associated with various cellular activities (AAA)); OSY41431.1 (Hypothetical protein); OSY41432.1 (Von Willebrand factor type A domain protein); tgpA (Protein-glutamine gamma-glutamyltransferase); OSY37316.1 (Hypothetical protein); MoxR_2 (ATPase family associated with various cellular activities (AAA)) -> ATPase, AAA-3, and Domain of unknown function DUF58
dml_2 (2,3-dimethylmalate lyase); ppdK_1 (Pyruvate, phosphate dikinase); ppdK_2 (Pyruvate, phosphate dikinase); ilvI (Acetolactate synthase isozyme 3 large subunit); ppdK_3 (Pyruvate, phosphate dikinase) -> Pyruvate, phosphate dikinase, and Isocitrate lyase family
OSY39507.1 (Hypothetical protein); skfE_2 (SkfA peptide export ATP-binding protein SkfE); OSY39509.1 (Hypothetical protein); OSY38069.1 (Hypothetical protein); rlmAII (23S rRNA (guanine(748)-N(1))-methyltransferase); lysN (2-aminoadipate transaminase) -> Mixed, incl. Heme transport, and Vancomycin metabolic process
OSY34541.1 (Hypothetical protein); OSY34542.1 (Von Willebrand factor type A domain protein); OSY34543.1 (Hypothetical protein); OSY34544.1 (Helix-turn-helix protein); OSY34545.1 (Hypothetical protein) -> Mixed, incl. Magnesium chelatase activity, and Sporulation
qacA_1 (Antiseptic resistance protein); bcr_1 (Bicyclomycin resistance protein); stp_1 (Multidrug resistance protein stp); bmr3_1 (Multidrug resistance protein 3); OSY43284.1 (Transcriptional regulator BetI); OSY43285.1 (Alpha/beta hydrolase family protein); OSY43286.1 (Hypothetical protein); OSY43287.1 (Hypothetical protein); qacA_2 (Antiseptic resistance protein); yycB_1 (Putative transporter YycB); yycB_2 (Putative transporter YycB); OSY42087.1 (Hypothetical protein); mscL_2 (Large-conductance mechanosensitive channel); mdtL_1 (Multidrug resistance protein MdtL); OSY41273.1 (Hypothetical protein); stp_2 (Multidrug resistance protein stp); hsrA_2 (Putative transport protein HsrA); OSY39471.1 (Hypothetical protein); ydhP_1 (Inner membrane transport protein YdhP); OSY39473.1 (Phosphotransferase enzyme family protein); pcpB_4 (Pentachlorophenol 4-monooxygenase); AnsA (L-asparaginase II); bmr3_2 (Multidrug resistance protein 3); ppsA_3 (Phosphoenolpyruvate synthase); OSY39265.1 (Bacterial regulatory proteins, tetR family); yliI (Soluble aldose sugar dehydrogenase YliI precursor); ydhP_2 (Inner membrane transport protein YdhP); nanK_2 (N-acetylmannosamine kinase); OSY38910.1 (Hypothetical protein); stp_3 (Multidrug resistance protein stp); crcB-2 (Camphor resistance protein CrcB); crcB (Putative fluoride ion transporter CrcB); OSY38078.1 (Hypothetical protein); nicR_3 (HTH-type transcriptional repressor NicR); bmr3_4 (Multidrug resistance protein 3); OSY36479.1 (Hypothetical protein); qacA_5 (Antiseptic resistance protein); OSY36481.1 (Bacterial regulatory proteins, tetR family); hsrA_3 (Putative transport protein HsrA); bmr3_5 (Multidrug resistance protein 3); stp_7 (Multidrug resistance protein stp); qacA_6 (Antiseptic resistance protein); stp_8 (Multidrug resistance protein stp); efpA (Putative MFS-type transporter EfpA); OSY34518.1 (Putative DNA-binding transcriptional regulator) -> Mixed, incl. Major facilitator superfamily, and Putative fluoride ion transporter CrcB
qacA_1 (Antiseptic resistance protein); bcr_1 (Bicyclomycin resistance protein); stp_1 (Multidrug resistance protein stp); bmr3_1 (Multidrug resistance protein 3); OSY43284.1 (Transcriptional regulator BetI); OSY43285.1 (Alpha/beta hydrolase family protein); OSY43286.1 (Hypothetical protein); OSY43287.1 (Hypothetical protein); qacA_2 (Antiseptic resistance protein); mdtL_1 (Multidrug resistance protein MdtL); stp_2 (Multidrug resistance protein stp); hsrA_2 (Putative transport protein HsrA); pcpB_4 (Pentachlorophenol 4-monooxygenase); AnsA (L-asparaginase II); bmr3_2 (Multidrug resistance protein 3); ppsA_3 (Phosphoenolpyruvate synthase); OSY39265.1 (Bacterial regulatory proteins, tetR family); yliI (Soluble aldose sugar dehydrogenase YliI precursor); stp_3 (Multidrug resistance protein stp); crcB-2 (Camphor resistance protein CrcB); crcB (Putative fluoride ion transporter CrcB); OSY38078.1 (Hypothetical protein); nicR_3 (HTH-type transcriptional repressor NicR); bmr3_4 (Multidrug resistance protein 3); OSY36479.1 (Hypothetical protein); qacA_5 (Antiseptic resistance protein); OSY36481.1 (Bacterial regulatory proteins, tetR family); hsrA_3 (Putative transport protein HsrA); bmr3_5 (Multidrug resistance protein 3); stp_7 (Multidrug resistance protein stp); qacA_6 (Antiseptic resistance protein); stp_8 (Multidrug resistance protein stp); efpA (Putative MFS-type transporter EfpA); OSY34518.1 (Putative DNA-binding transcriptional regulator) -> Mixed, incl. Major facilitator superfamily, and Putative fluoride ion transporter CrcB
qacA_1 (Antiseptic resistance protein); bcr_1 (Bicyclomycin resistance protein); stp_1 (Multidrug resistance protein stp); bmr3_1 (Multidrug resistance protein 3); OSY43284.1 (Transcriptional regulator BetI); OSY43285.1 (Alpha/beta hydrolase family protein); OSY43286.1 (Hypothetical protein); OSY43287.1 (Hypothetical protein); qacA_2 (Antiseptic resistance protein); mdtL_1 (Multidrug resistance protein MdtL); stp_2 (Multidrug resistance protein stp); hsrA_2 (Putative transport protein HsrA); stp_3 (Multidrug resistance protein stp); bmr3_4 (Multidrug resistance protein 3); OSY36479.1 (Hypothetical protein); qacA_5 (Antiseptic resistance protein); OSY36481.1 (Bacterial regulatory proteins, tetR family); hsrA_3 (Putative transport protein HsrA); bmr3_5 (Multidrug resistance protein 3); stp_7 (Multidrug resistance protein stp); qacA_6 (Antiseptic resistance protein); stp_8 (Multidrug resistance protein stp); efpA (Putative MFS-type transporter EfpA); OSY34518.1 (Putative DNA-binding transcriptional regulator) -> Major facilitator superfamily, and Tetracyclin repressor-like, C-terminal domain 16
qacA_1 (Antiseptic resistance protein); bcr_1 (Bicyclomycin resistance protein); stp_1 (Multidrug resistance protein stp); qacA_2 (Antiseptic resistance protein); mdtL_1 (Multidrug resistance protein MdtL); stp_2 (Multidrug resistance protein stp); hsrA_2 (Putative transport protein HsrA); stp_3 (Multidrug resistance protein stp); bmr3_4 (Multidrug resistance protein 3); OSY36479.1 (Hypothetical protein); qacA_5 (Antiseptic resistance protein); OSY36481.1 (Bacterial regulatory proteins, tetR family); hsrA_3 (Putative transport protein HsrA); bmr3_5 (Multidrug resistance protein 3); stp_7 (Multidrug resistance protein stp); qacA_6 (Antiseptic resistance protein); stp_8 (Multidrug resistance protein stp); efpA (Putative MFS-type transporter EfpA); OSY34518.1 (Putative DNA-binding transcriptional regulator) -> Sugar (and other) transporter, and Major facilitator superfamily
qacA_1 (Antiseptic resistance protein); bcr_1 (Bicyclomycin resistance protein); stp_1 (Multidrug resistance protein stp); qacA_2 (Antiseptic resistance protein); mdtL_1 (Multidrug resistance protein MdtL); stp_2 (Multidrug resistance protein stp); hsrA_2 (Putative transport protein HsrA); stp_3 (Multidrug resistance protein stp); bmr3_4 (Multidrug resistance protein 3); hsrA_3 (Putative transport protein HsrA); bmr3_5 (Multidrug resistance protein 3); stp_7 (Multidrug resistance protein stp); qacA_6 (Antiseptic resistance protein); stp_8 (Multidrug resistance protein stp) -> Sugar (and other) transporter, and Major facilitator superfamily
bcr_1 (Bicyclomycin resistance protein); stp_1 (Multidrug resistance protein stp); qacA_2 (Antiseptic resistance protein); mdtL_1 (Multidrug resistance protein MdtL); hsrA_2 (Putative transport protein HsrA); hsrA_3 (Putative transport protein HsrA); bmr3_5 (Multidrug resistance protein 3); stp_7 (Multidrug resistance protein stp) -> Sugar (and other) transporter, and Tetracycline resistance protein TetA/multidrug resistance protein MdtG
bmr3_1 (Multidrug resistance protein 3); OSY43284.1 (Transcriptional regulator BetI); OSY43285.1 (Alpha/beta hydrolase family protein); OSY43286.1 (Hypothetical protein); OSY43287.1 (Hypothetical protein) -> Mixed, incl. Collagen binding, and Lipase activity
pcpB_4 (Pentachlorophenol 4-monooxygenase); AnsA (L-asparaginase II); bmr3_2 (Multidrug resistance protein 3); ppsA_3 (Phosphoenolpyruvate synthase); OSY39265.1 (Bacterial regulatory proteins, tetR family); yliI (Soluble aldose sugar dehydrogenase YliI precursor); crcB-2 (Camphor resistance protein CrcB); crcB (Putative fluoride ion transporter CrcB); OSY38078.1 (Hypothetical protein); nicR_3 (HTH-type transcriptional repressor NicR) -> Mixed, incl. Putative fluoride ion transporter CrcB, and Soluble quinoprotein glucose/sorbosone dehydrogenase
pcpB_4 (Pentachlorophenol 4-monooxygenase); AnsA (L-asparaginase II); bmr3_2 (Multidrug resistance protein 3); ppsA_3 (Phosphoenolpyruvate synthase); OSY39265.1 (Bacterial regulatory proteins, tetR family) -> Mixed, incl. Pyruvate phosphate dikinase, AMP/ATP-binding, and Tetracyclin repressor-like, C-terminal domain
yycB_1 (Putative transporter YycB); yycB_2 (Putative transporter YycB); OSY42087.1 (Hypothetical protein); mscL_2 (Large-conductance mechanosensitive channel); OSY41273.1 (Hypothetical protein); OSY39471.1 (Hypothetical protein); ydhP_1 (Inner membrane transport protein YdhP); OSY39473.1 (Phosphotransferase enzyme family protein); ydhP_2 (Inner membrane transport protein YdhP); nanK_2 (N-acetylmannosamine kinase); OSY38910.1 (Hypothetical protein) -> Mostly uncharacterized, incl. Large-conductance mechanosensitive channel, and Winged helix-turn-helix DNA-binding
yycB_1 (Putative transporter YycB); yycB_2 (Putative transporter YycB); OSY42087.1 (Hypothetical protein); mscL_2 (Large-conductance mechanosensitive channel); OSY41273.1 (Hypothetical protein) -> Mixed, incl. Large-conductance mechanosensitive channel, and Response to oxidative stress
actP_2 (Cation/acetate symporter ActP); OSY42504.1 (Hypothetical protein); actP_3 (Cation/acetate symporter ActP); OSY42506.1 (Hypothetical protein); lytR_2 (Sensory transduction protein LytR); yehU_1 (Sensor histidine kinase YehU); actP_4 (Cation/acetate symporter ActP); OSY38920.1 (Hypothetical protein); bmr3_3 (Multidrug resistance protein 3); OSY38737.1 (MarR family protein); OSY38738.1 (Cupin domain protein); OSY38739.1 (Hypothetical protein); OSY38740.1 (Hypothetical protein); yehU_2 (Sensor histidine kinase YehU); sppA (Putative signal peptide peptidase SppA); lytR_4 (Sensory transduction protein LytR); OSY38745.1 (Hypothetical protein); actP_5 (Cation/acetate symporter ActP); yjcH (Inner membrane protein YjcH); actP_6 (Cation/acetate symporter ActP); glpE (Thiosulfate sulfurtransferase GlpE); ypdB (Transcriptional regulatory protein YpdB); OSY34624.1 (Hypothetical protein); OSY34625.1 (Hypothetical protein); hcf136 (Ycf48-like protein); OSY34630.1 (Hypothetical protein); OSY34631.1 (Hypothetical protein); OSY34632.1 (Hypothetical protein); OSY34590.1 (Hypothetical protein); OSY34592.1 (Hypothetical protein); OSY34593.1 (Hypothetical protein); OSY34600.1 (Hypothetical protein); OSY34553.1 (Hypothetical protein); OSY34554.1 (Hypothetical protein) -> Mixed, incl. Sodium/solute symporter, and LytTR DNA-binding domain
actP_2 (Cation/acetate symporter ActP); OSY42504.1 (Hypothetical protein); actP_3 (Cation/acetate symporter ActP); OSY42506.1 (Hypothetical protein); lytR_2 (Sensory transduction protein LytR); yehU_1 (Sensor histidine kinase YehU); actP_4 (Cation/acetate symporter ActP); OSY38920.1 (Hypothetical protein); bmr3_3 (Multidrug resistance protein 3); OSY38737.1 (MarR family protein); OSY38738.1 (Cupin domain protein); OSY38739.1 (Hypothetical protein); OSY38740.1 (Hypothetical protein); yehU_2 (Sensor histidine kinase YehU); sppA (Putative signal peptide peptidase SppA); lytR_4 (Sensory transduction protein LytR); OSY38745.1 (Hypothetical protein); actP_5 (Cation/acetate symporter ActP); yjcH (Inner membrane protein YjcH); actP_6 (Cation/acetate symporter ActP); glpE (Thiosulfate sulfurtransferase GlpE); ypdB (Transcriptional regulatory protein YpdB) -> Mixed, incl. Sodium/solute symporter, and LytTR DNA-binding domain
actP_2 (Cation/acetate symporter ActP); OSY42504.1 (Hypothetical protein); actP_3 (Cation/acetate symporter ActP); OSY42506.1 (Hypothetical protein); lytR_2 (Sensory transduction protein LytR); yehU_1 (Sensor histidine kinase YehU); actP_4 (Cation/acetate symporter ActP); OSY38920.1 (Hypothetical protein); yehU_2 (Sensor histidine kinase YehU); lytR_4 (Sensory transduction protein LytR); OSY38745.1 (Hypothetical protein); actP_5 (Cation/acetate symporter ActP); yjcH (Inner membrane protein YjcH); actP_6 (Cation/acetate symporter ActP); glpE (Thiosulfate sulfurtransferase GlpE); ypdB (Transcriptional regulatory protein YpdB) -> Mixed, incl. Sodium/solute symporter, and LytTR DNA-binding domain
actP_2 (Cation/acetate symporter ActP); OSY42504.1 (Hypothetical protein); actP_3 (Cation/acetate symporter ActP); OSY42506.1 (Hypothetical protein); lytR_2 (Sensory transduction protein LytR); yehU_1 (Sensor histidine kinase YehU); yehU_2 (Sensor histidine kinase YehU); lytR_4 (Sensory transduction protein LytR); OSY38745.1 (Hypothetical protein); actP_5 (Cation/acetate symporter ActP); ypdB (Transcriptional regulatory protein YpdB) -> Mixed, incl. LytTR DNA-binding domain, and Histidine kinase
actP_2 (Cation/acetate symporter ActP); OSY42504.1 (Hypothetical protein); actP_3 (Cation/acetate symporter ActP); OSY42506.1 (Hypothetical protein); lytR_2 (Sensory transduction protein LytR); yehU_1 (Sensor histidine kinase YehU) -> Mixed, incl. Transcriptional regulatory protein LytR-like, and Sodium/solute symporter
yehU_2 (Sensor histidine kinase YehU); lytR_4 (Sensory transduction protein LytR); OSY38745.1 (Hypothetical protein); actP_5 (Cation/acetate symporter ActP); ypdB (Transcriptional regulatory protein YpdB) -> LytTR DNA-binding domain, and Histidine kinase
actP_4 (Cation/acetate symporter ActP); OSY38920.1 (Hypothetical protein); yjcH (Inner membrane protein YjcH); actP_6 (Cation/acetate symporter ActP); glpE (Thiosulfate sulfurtransferase GlpE) -> Protein of unknown function DUF485, and Sodium/solute symporter
scpA_1 (Methylmalonyl-CoA mutase); Mce (Glyoxalase/Bleomycin resistance protein/Dioxygenase superfamily protei); OSY43516.1 (Putative GTPase/MT1543); ArgK (Putative GTPase/MT1543); mutB (Methylmalonyl-CoA mutase large subunit); mutA (Methylmalonyl-CoA mutase small subunit); scpA_2 (Methylmalonyl-CoA mutase) -> Methylmalonyl-CoA mutase, and SIMIBI class G3E GTPase, ArgK/MeaB
bmr3_3 (Multidrug resistance protein 3); OSY38737.1 (MarR family protein); OSY38738.1 (Cupin domain protein); OSY38739.1 (Hypothetical protein); OSY38740.1 (Hypothetical protein); sppA (Putative signal peptide peptidase SppA) -> Mixed, incl. Collagen binding, and Signal peptide processing
OSY34624.1 (Hypothetical protein); OSY34625.1 (Hypothetical protein); hcf136 (Ycf48-like protein); OSY34630.1 (Hypothetical protein); OSY34631.1 (Hypothetical protein); OSY34632.1 (Hypothetical protein); OSY34590.1 (Hypothetical protein); OSY34592.1 (Hypothetical protein); OSY34593.1 (Hypothetical protein); OSY34600.1 (Hypothetical protein); OSY34553.1 (Hypothetical protein); OSY34554.1 (Hypothetical protein) -> Mixed, incl. Domain of unknown function DUF305, CopM-like, and Protein of unknown function DUF6153
OSY34624.1 (Hypothetical protein); OSY34625.1 (Hypothetical protein); hcf136 (Ycf48-like protein); OSY34553.1 (Hypothetical protein); OSY34554.1 (Hypothetical protein) -> Domain of unknown function DUF305, CopM-like, and Protein of unknown function DUF6153
OSY39300.1 (Hypothetical protein); OSY39301.1 (Hypothetical protein); OSY39302.1 (Hypothetical protein); OSY39303.1 (Hypothetical protein); OSY39304.1 (Hypothetical protein); OSY39305.1 (AAA-like domain protein); OSY39306.1 (TraM recognition site of TraD and TraG); OSY39307.1 (Hypothetical protein); OSY39308.1 (Hypothetical protein); OSY39325.1 (Hypothetical protein); OSY39326.1 (Hypothetical protein); OSY39327.1 (Hypothetical protein); OSY39328.1 (Hypothetical protein); OSY37457.1 (Hypothetical protein); OSY37458.1 (Hypothetical protein); OSY37459.1 (Hypothetical protein); OSY37460.1 (Hypothetical protein); OSY37461.1 (Hypothetical protein); OSY37462.1 (AAA-like domain protein); OSY37463.1 (TraM recognition site of TraD and TraG); OSY37464.1 (Hypothetical protein); OSY37465.1 (Hypothetical protein); OSY37466.1 (Hypothetical protein); OSY35990.1 (TraM recognition site of TraD and TraG); traI (Multifunctional conjugation protein TraI); xerD_6 (Tyrosine recombinase XerD); xerC_4 (Tyrosine recombinase XerC); OSY36005.1 (Hypothetical protein); OSY36006.1 (Hypothetical protein); OSY36007.1 (Hypothetical protein); OSY36008.1 (Hypothetical protein); OSY36009.1 (Hypothetical protein); OSY35030.1 (Hypothetical protein); OSY35032.1 (TraM recognition site of TraD and TraG); OSY35033.1 (Hypothetical protein); OSY35034.1 (Hypothetical protein); OSY35036.1 (Putative endopeptidase precursor); OSY35037.1 (AAA-like domain protein); OSY35038.1 (Hypothetical protein); OSY35039.1 (TrbL/VirB6 plasmid conjugal transfer protein); OSY35040.1 (Hypothetical protein); OSY35041.1 (Hypothetical protein); OSY35042.1 (Hypothetical protein); OSY35043.1 (Hypothetical protein); rpf2_3 (Resuscitation-promoting factor Rpf2 precursor); OSY35045.1 (Glycosyl hydrolases family 16); OSY35046.1 (CobQ/CobB/MinD/ParA nucleotide binding domain protein); OSY35047.1 (Hypothetical protein); OSY34509.1 (Hypothetical protein); OSY34510.1 (Hypothetical protein); OSY34511.1 (Hypothetical protein); OSY34512.1 (Hypothetical protein) -> Mostly uncharacterized, incl. TraD/TraG, TraM recognition site, and Integrase-like, catalytic domain superfamily
OSY39300.1 (Hypothetical protein); OSY39301.1 (Hypothetical protein); OSY39302.1 (Hypothetical protein); OSY39303.1 (Hypothetical protein); OSY39304.1 (Hypothetical protein); OSY39305.1 (AAA-like domain protein); OSY39306.1 (TraM recognition site of TraD and TraG); OSY39307.1 (Hypothetical protein); OSY39308.1 (Hypothetical protein); OSY37457.1 (Hypothetical protein); OSY37458.1 (Hypothetical protein); OSY37459.1 (Hypothetical protein); OSY37460.1 (Hypothetical protein); OSY37461.1 (Hypothetical protein); OSY37462.1 (AAA-like domain protein); OSY37463.1 (TraM recognition site of TraD and TraG); OSY37464.1 (Hypothetical protein); OSY37465.1 (Hypothetical protein); OSY37466.1 (Hypothetical protein); OSY35990.1 (TraM recognition site of TraD and TraG); traI (Multifunctional conjugation protein TraI); xerD_6 (Tyrosine recombinase XerD); xerC_4 (Tyrosine recombinase XerC); OSY36005.1 (Hypothetical protein); OSY36006.1 (Hypothetical protein); OSY36007.1 (Hypothetical protein); OSY36008.1 (Hypothetical protein); OSY36009.1 (Hypothetical protein); OSY35030.1 (Hypothetical protein); OSY35032.1 (TraM recognition site of TraD and TraG); OSY35033.1 (Hypothetical protein); OSY35034.1 (Hypothetical protein); OSY35036.1 (Putative endopeptidase precursor); OSY35037.1 (AAA-like domain protein); OSY35038.1 (Hypothetical protein); OSY35039.1 (TrbL/VirB6 plasmid conjugal transfer protein); OSY35040.1 (Hypothetical protein); OSY35041.1 (Hypothetical protein); OSY35042.1 (Hypothetical protein); OSY35043.1 (Hypothetical protein); rpf2_3 (Resuscitation-promoting factor Rpf2 precursor); OSY35045.1 (Glycosyl hydrolases family 16); OSY35046.1 (CobQ/CobB/MinD/ParA nucleotide binding domain protein); OSY35047.1 (Hypothetical protein) -> Mostly uncharacterized, incl. TraD/TraG, TraM recognition site, and Integrase-like, catalytic domain superfamily
